Pyridoxine 5'-phosphate biosynthesis in Streptomyces subrutilus

Class: Cofactor biosynthesis. Proteins placed by automatic annotation (unreviewed entries).

Sub-pathway: pyridoxine 5'-phosphate from D-erythrose 4-phosphate
Step 3 of 5: phosphoserine transaminase (EC 2.6.1.52). Genes: serC (BGK67_18995, A0A1E5PUE7)
  O-phospho-L-serine + 2-oxoglutarate = 3-phosphooxypyruvate + L-glutamate [RHEA:14329]
  4-(phosphooxy)-L-threonine + 2-oxoglutarate = (R)-3-hydroxy-2-oxo-4-phosphooxybutanoate + L-glutamate [RHEA:16573]
Step 3 of 5: phosphoserine transaminase (EC 2.6.1.52). Genes: serC (CP968_18935, A0A5P2UML2)
  4-(phosphooxy)-L-threonine + 2-oxoglutarate = (R)-3-hydroxy-2-oxo-4-phosphooxybutanoate + L-glutamate [RHEA:16573]
  O-phospho-L-serine + 2-oxoglutarate = 3-phosphooxypyruvate + L-glutamate [RHEA:14329]
